Pentose phosphate pathway in Jeotgalicoccus saudimassiliensis 13MG44

Genome GCF_000756715.1 (Bacilli); 5 of 8 orthologous groups present.

- Pgl, 6-phosphogluconolactonase (COG0363; EC 3.1.1.31): RZ44_RS10475 (WP_035811188.1, 239 aa)
  6-phospho-D-glucono-1,5-lactone + H2O = 6-phospho-D-gluconate + H(+)
- Rpe, Ribulose-5-phosphate 3-epimerase (COG0036; EC 5.1.3.1): RZ44_RS02380 (WP_035808059.1, 214 aa)
  D-ribulose 5-phosphate = D-xylulose 5-phosphate
- RpiB, Ribose 5-phosphate isomerase B (COG0698; EC 5.3.1.6): RZ44_RS09720 (WP_035810853.1, 142 aa)
  aldehydo-D-ribose 5-phosphate = D-ribulose 5-phosphate
- TktA, Transketolase (COG0021; EC 2.2.1.1): RZ44_RS03090 (WP_035808371.1, 661 aa)
  D-sedoheptulose 7-phosphate + D-glyceraldehyde 3-phosphate = aldehydo-D-ribose 5-phosphate + D-xylulose 5-phosphate
- TalB, Transaldolase (COG0176; EC 2.2.1.2): RZ44_RS09675 (WP_035810835.1, 213 aa)
  D-sedoheptulose 7-phosphate + D-glyceraldehyde 3-phosphate = D-erythrose 4-phosphate + beta-D-fructose 6-phosphate
Not found in this genome: Zwf (COG0364), Gnd (COG0362), RpiA (COG0120)
